A KEGG organism pathway
Organism: Komagataeibacter nataicola (Prokaryotes > Bacteria > Alphaproteobacteria > Komagataeibacter)
The steps and any description are KEGG's general ones. This genome's genes are matched to them by orthology.

Reaction sequence 1 (genes listed for only part of it)
Step 1: D-Glucose 1-phosphate => ADP-glucose. Reaction R00948. No gene is listed for this step.
Step 2: ADP-glucose => Amylose. ADP-glucose + Amylose <=> ADP + Amylose (R02421, EC 2.4.1.21). Catalysed by starch synthase: B0W47_01190.
Step 3: Amylose <=> Starch (R02110, EC 2.4.1.18). Catalysed by 1,4-alpha-glucan branching enzyme: B0W47_01195.
Step 4: Starch => Maltodextrin. Reaction R11261. No gene is listed for this step.
Step 5: Maltodextrin <=> 1-alpha-D-[(1->4)-alpha-D-Glucosyl](n-1)-alpha-D-glucopyranoside (R01824, EC 5.4.99.15). Catalysed by (1->4)-alpha-D-glucan 1-alpha-D-glucosylmutase: B0W47_01215.
Step 6: 1-alpha-D-[(1->4)-alpha-D-Glucosyl](n-1)-alpha-D-glucopyranoside => alpha,alpha-Trehalose. 1-alpha-D-[(1->4)-alpha-D-Glucosyl](n-1)-alpha-D-glucopyranoside + H2O <=> alpha,alpha-Trehalose + Maltodextrin (R11256, EC 3.2.1.141). Catalysed by maltooligosyltrehalose trehalohydrolase: B0W47_01205.

Further reactions
D-Glucose 1-phosphate => UDP-glucose. UTP + D-Glucose 1-phosphate <=> Diphosphate + UDP-glucose (R00289, EC 2.7.7.9). Catalysed by UTP--glucose-1-phosphate uridylyltransferase: B0W47_02365.
Starch => D-Glucose 1-phosphate. Starch + Orthophosphate <=> Amylose + D-Glucose 1-phosphate (R02111, EC 2.4.1.1). Catalysed by 4-alpha-glucanotransferase: B0W47_01210.
D-Glucose 1-phosphate <=> D-Glucose 6-phosphate (R08639, EC 5.4.2.2). Catalysed by phosphoglucomutase: B0W47_02175.
D-Glucose => D-Glucose 6-phosphate. ATP + D-Glucose <=> ADP + D-Glucose 6-phosphate (R00299, EC 2.7.1.2). Catalysed by glucokinase: B0W47_13800.
alpha,alpha-Trehalose => D-Glucose. alpha,alpha-Trehalose + H2O <=> 2 D-Glucose (R00010, EC 3.2.1.28). Catalysed by alpha,alpha-trehalase: B0W47_09555.
D-Glucose 6-phosphate <=> D-Fructose 6-phosphate (R00771, EC 5.3.1.9). Catalysed by transaldolase / glucose-6-phosphate isomerase: B0W47_08160, B0W47_15595.
UDP-glucose + D-Glucose 6-phosphate => alpha,alpha'-Trehalose 6-phosphate. UDP-glucose + alpha-D-Glucose 6-phosphate <=> UDP + alpha,alpha'-Trehalose 6-phosphate (R02737, EC 2.4.1.15). Catalysed by trehalose 6-phosphate synthase: B0W47_11490, B0W47_13720.
alpha,alpha'-Trehalose 6-phosphate => alpha,alpha-Trehalose. alpha,alpha'-Trehalose 6-phosphate + H2O <=> alpha,alpha-Trehalose + Orthophosphate (R02778, EC 3.1.3.12). Catalysed by trehalose 6-phosphate phosphatase: B0W47_11485.
Cellobiose => D-Glucose. Cellobiose + H2O <=> 2 D-Glucose (R00306, EC 3.2.1.21). Catalysed by beta-glucosidase: B0W47_11955, B0W47_12655.
Cellulose => Cellodextrin. Cellulose + H2O <=> Cellulose + Cellodextrin (R11307, EC 3.2.1.4). Catalysed by endoglucanase: B0W47_14400.
Cellodextrin => Cellobiose + D-Glucose. Cellodextrin + (n-2) H2O <=> (n-2) D-Glucose + Cellobiose (R02887, EC 3.2.1.21). Catalysed by beta-glucosidase: B0W47_11955, B0W47_12655.
Cellodextrin <=> Cellobiose (R11308, EC 3.2.1.4). Catalysed by endoglucanase: B0W47_14400.
ADP-glucose => D-Glucose 1-phosphate. ADP-glucose + H2O <=> AMP + D-Glucose 1-phosphate (R00951, EC 3.6.1.21). Catalysed by ADP-sugar diphosphatase: B0W47_00465.
Maltose => D-Glucose + Amylose. Amylose + n D-Glucose <=> n Maltose (R05196, EC 2.4.1.25). Catalysed by 4-alpha-glucanotransferase: B0W47_01210.
D-Fructose => D-Fructose 6-phosphate. ATP + D-Fructose <=> ADP + D-Fructose 6-phosphate (R00760, EC 2.7.1.4). Catalysed by fructokinase: B0W47_02850.
Sucrose => Levan + D-Glucose. D-Glucose + Levan <=> Sucrose + Levan (R05140, EC 2.4.1.10). Catalysed by levansucrase: B0W47_08430.
UDP-glucose => Cellulose. UDP-glucose + Cellulose <=> UDP + Cellulose (R02889, EC 2.4.1.12). Catalysed by cellulose synthase (UDP-forming): B0W47_12635, B0W47_01855, B0W47_03955.
beta-D-Glucoside => D-Glucose. beta-D-Glucoside + H2O <=> D-Glucose + ROH (R03527, EC 3.2.1.21). Catalysed by beta-glucosidase: B0W47_11955, B0W47_12655.

This pathway is Starch and sucrose metabolism - Komagataeibacter nataicola.
KEGG pathway kna00500
Class: Metabolism > Carbohydrate metabolism
